Organism: Streptomyces subrutilus. Proteins placed by automatic annotation (unreviewed entries).

Sub-pathway: FMN from riboflavin (ATP route)
Step 1 of 1: riboflavin kinase (EC 2.7.1.26); FAD synthase (EC 2.7.7.2). Genes: BGK67_24050 (A0A1E5PWU7), CP968_09390 (A0A5P2UGT5)
  riboflavin + ATP = FMN + ADP + H(+) [RHEA:14357]
  FMN + ATP + H(+) = FAD + diphosphate [RHEA:17237]

Pathway: FMN biosynthesis (cofactor biosynthesis) in Streptomyces subrutilus.
